Gluconeogenesis in Leptospira weilii serovar Ranarum str. ICFT

Class: Carbohydrate biosynthesis. Proteins placed by automatic annotation (unreviewed entries).

Member: glucose-6-phosphate isomerase (EC 5.3.1.9). Genes: pgi (LEP1GSC060_2452, N1WGZ0)
  alpha-D-glucose 6-phosphate = beta-D-fructose 6-phosphate [RHEA:11816]
Member: triose-phosphate isomerase (EC 5.3.1.1). Genes: tpiA (LEP1GSC060_1471, N1WKA6)
  D-glyceraldehyde 3-phosphate = dihydroxyacetone phosphate [RHEA:18585]
Member: phosphoenolpyruvate carboxykinase (ATP) (EC 4.1.1.49). Genes: pckA (LEP1GSC060_3169, N1WD21)
  oxaloacetate + ATP = phosphoenolpyruvate + ADP + CO2 [RHEA:18617]
